Exchange/demand reaction in Methylobacterium populi BJ001
Subsystem of AGORA2 Methylobacterium populi BJ001, a genome-scale metabolic model of Methylobacterium populi BJ001, version 2.01. It holds 170 reactions and 106 genes.
Reactions are grouped by the subsystem they have in other AGORA2 strains.

1. Demand for ATP, Cytosolic (DM_atp_c_)
   ATP + H2O => ADP + H+ + phosphate  (cytoplasm)

2. DNA replication (dreplication)
   => DNA replication  (cytoplasm)
   Genes: g.1485.peg.150 and g.1485.peg.660 and g.1485.peg.180 and g.1485.peg.4530 and g.1485.peg.3684 and unknown gene and (g.1485.peg.1570 or g.1485.peg.4239 or g.1485.peg.1076) and g.1485.peg.4245 and g.1485.peg.2946 and (g.1485.peg.5313 or g.1485.peg.1086) and g.1485.peg.2537 and g.1485.peg.1220 and unknown genes and g.1485.peg.4859 and g.1485.peg.691 and unknown gene and g.1485.peg.2441 and (g.1485.peg.4376 or g.1485.peg.918) and unknown gene and g.1485.peg.1579 and g.1485.peg.1819

3. Protein biosynthesis (pbiosynthesis)
   => Protein biosynthesis  (cytoplasm)
   Genes: g.1485.peg.4912 and g.1485.peg.2377 and g.1485.peg.1380 and g.1485.peg.3462 and g.1485.peg.1558 and g.1485.peg.1164 and g.1485.peg.1949 and g.1485.peg.3776 and g.1485.peg.1650 and g.1485.peg.1581 and g.1485.peg.1232 and g.1485.peg.1839 and g.1485.peg.1760 and g.1485.peg.1201 and g.1485.peg.15 and g.1485.peg.1254 and g.1485.peg.3670 and g.1485.peg.1662 and g.1485.peg.4928 and g.1485.peg.3054 and g.1485.peg.4663 and g.1485.peg.1868 and g.1485.peg.4697 and g.1485.peg.1522 and g.1485.peg.919 and g.1485.peg.4788 and g.1485.peg.1061 and g.1485.peg.4125 and g.1485.peg.761 and g.1485.peg.4665 and g.1485.peg.1360 and g.1485.peg.1161 and g.1485.peg.1420 and g.1485.peg.1302 and g.1485.peg.2231 and g.1485.peg.1312 and g.1485.peg.1766 and unknown gene and g.1485.peg.1493 and g.1485.peg.3663 and g.1485.peg.1234 and g.1485.peg.1580 and g.1485.peg.1946 and g.1485.peg.4595 and g.1485.peg.1151 and g.1485.peg.4308 and g.1485.peg.1669 and g.1485.peg.179 and g.1485.peg.3090 and g.1485.peg.5179 and g.1485.peg.1531 and g.1485.peg.1218 and g.1485.peg.1841 and g.1485.peg.2707 and g.1485.peg.3126 and g.1485.peg.2611 and g.1485.peg.2445 and g.1485.peg.916 and g.1485.peg.4673 and g.1485.peg.3482 and g.1485.peg.2887 and g.1485.peg.319 and unknown gene and g.1485.peg.3823 and g.1485.peg.399 and g.1485.peg.1260 and g.1485.peg.3270 and g.1485.peg.1688 and unknown gene and (g.1485.peg.703 or g.1485.peg.1328 or g.1485.peg.770) and g.1485.peg.1016 and g.1485.peg.2862 and g.1485.peg.2395 and g.1485.peg.3887 and g.1485.peg.1290 and g.1485.peg.1060 and g.1485.peg.2200

4. RNA transcription (rtranscription)
   => RNA transcription  (cytoplasm)
   Genes: unknown gene and g.1485.peg.126 and g.1485.peg.3360 and g.1485.peg.3405 and unknown gene and g.1485.peg.5219 and g.1485.peg.1002 and unknown gene and g.1485.peg.2618 and g.1485.peg.5455 and g.1485.peg.5462 and unknown gene and g.1485.peg.1501

Boundary reactions, cytoplasm, leaves the system: 4-Hydroxy-benzyl alcohol; 5-deoxyribose; 5-Methylthio-D-ribose; S-Adenosyl-4-methylthio-2-oxobutanoate; Biotin; 5-Deoxyadenosine; L-homocysteine; KDO(2)-lipid IV(A) with laurate; [ThiS protein].

Boundary reactions, cytoplasm, both ways: 4,5-dihydroxy-2,3-pentanedione; Produced biomass; Sulfur; Thiocarboxy-[ThiS protein].

Boundary reactions, extracellular, both ways: meso-2,6-Diaminoheptanedioate; 2-Demethylmenaquinone 8; L-dopa; 3-methyl-2-oxopentanoate; 4-Aminobenzoate; 5-Fluorouracil; 5-hydroxy-L-tryptophan; Malonate; L-cysteate(1-); L-kynurenine; Acetate; Acetoacetate; Acetaldehyde; N-acetyl-D-glucosamine; Adenosine; Adenosylcobalamin; 2-Oxoglutarate; L-alanyl-L-aspartate; L-alanyl-L-glutamine; L-alanyl-L-glutamate; L-alanylglycine; L-alanyl-L-histidine; L-alanyl-L-leucine; L-alanyl-L-threonine; D-Arabinose; Arbutin; Arsenobetaine; arsenite; arsenate; L-aspartate; (R)-3-hydroxybutyrate; Butyrate; butanesulfonate; benzoate; Benzamide; calcium(2+); Cob(I)alamin; Cob(II)alamin; Cadmium; L-cysteinylglycine; Chloride; Carbon dioxide; Co2+; cytosine; crotonobetaine; Cu2+; Cytidine; 2-deoxyadenosine; Deoxycytidine; laurate; Gemcitabine; 2,2-Difluorodeoxyuridine; Deoxyguanosine; Deoxyinosine; Dopamine; 2-deoxy-D-ribose; Deoxyuridine; Ethanolamine; ethanesulfonate; Ethanol; 5-Fluorocytosine; Fe3+; D-Fructose; Fumarate; galactitol; D-Glucosamine; gamma-butyrobetaine; glycolaldehyde; D-glucose; L-glutamate; Glycyl-L-asparagine; Glycyl-L-aspartate; glycine betaine; Glycerol; Gly-Cys; Glycyl-L-glutamine; Glycyl-L-glutamate; Glycylleucine; Glycyl-L-methionine; Glycylphenylalanine; Glycylproline; Glycyl-L-tyrosine; Guanine; proton; Water; Hexadecanoate (n-C16:0); hexanesulfonate; Hg2+; Hypoxanthine; L-isoleucine; myo-inositol; Inosine; Isethionic acid; potassium; D-lactate; L-lactate; L-leucine; L-malate; Maltose; D-Mannose; L-methionine; L-methionyl-L-alanine; magnesium; Mn2+; D-Mannitol; 3-(n-Morpholino)Propanesulfonic Acid; Menaquinone 8; methanesulfonate; Sodium; Nicotinamide; Ammonium; Nitrite; Nitrate; O2; octadecanoate (n-C18:0); oxalate(2-); Lead; L-phenylalanine; Protoheme; hydrogenphosphate; Pimelate; Diphosphate; Phenylpropanoate; L-proline; Putrescine; Pyridoxamine; Pyridoxal; Pyridoxine; Pyruvate; Ubiquinone-8; D-ribose; Salicin; D-glucitol; Siroheme; sulfate; Spermidine; Serotonin; Succinate; Sucrose; sulfoacetate; Taurine; Thiamin; Thymidine; Trehalose; Tryptamine; thiosulfate(2-); tetradecanoate (n-C14:0); uracil; Urea; Uridine.

Boundary reactions, extracellular, both ways: L-valine; Xanthine; Zinc.

Genes: g.1485.peg.150, g.1485.peg.660, g.1485.peg.180, g.1485.peg.4530, g.1485.peg.3684, g.1485.peg.1570, g.1485.peg.4239, g.1485.peg.1076, g.1485.peg.4245, g.1485.peg.2946, g.1485.peg.5313, g.1485.peg.1086, g.1485.peg.2537, g.1485.peg.1220, g.1485.peg.4859, g.1485.peg.691, g.1485.peg.2441, g.1485.peg.4376, g.1485.peg.918, g.1485.peg.1579, g.1485.peg.1819, g.1485.peg.4912, g.1485.peg.2377, g.1485.peg.1380, g.1485.peg.3462, g.1485.peg.1558, g.1485.peg.1164, g.1485.peg.1949, g.1485.peg.3776, g.1485.peg.1650, g.1485.peg.1581, g.1485.peg.1232, g.1485.peg.1839, g.1485.peg.1760, g.1485.peg.1201, g.1485.peg.15, g.1485.peg.1254, g.1485.peg.3670, g.1485.peg.1662, g.1485.peg.4928, g.1485.peg.3054, g.1485.peg.4663, g.1485.peg.1868, g.1485.peg.4697, g.1485.peg.1522, g.1485.peg.919, g.1485.peg.4788, g.1485.peg.1061, g.1485.peg.4125, g.1485.peg.761, g.1485.peg.4665, g.1485.peg.1360, g.1485.peg.1161, g.1485.peg.1420, g.1485.peg.1302, g.1485.peg.2231, g.1485.peg.1312, g.1485.peg.1766, g.1485.peg.1493, g.1485.peg.3663, g.1485.peg.1234, g.1485.peg.1580, g.1485.peg.1946, g.1485.peg.4595, g.1485.peg.1151, g.1485.peg.4308, g.1485.peg.1669, g.1485.peg.179, g.1485.peg.3090, g.1485.peg.5179, g.1485.peg.1531, g.1485.peg.1218, g.1485.peg.1841, g.1485.peg.2707, g.1485.peg.3126, g.1485.peg.2611, g.1485.peg.2445, g.1485.peg.916, g.1485.peg.4673, g.1485.peg.3482, g.1485.peg.2887, g.1485.peg.319, g.1485.peg.3823, g.1485.peg.399, g.1485.peg.1260, g.1485.peg.3270, g.1485.peg.1688, g.1485.peg.703, g.1485.peg.1328, g.1485.peg.770, g.1485.peg.1016, g.1485.peg.2862, g.1485.peg.2395, g.1485.peg.3887, g.1485.peg.1290, g.1485.peg.1060, g.1485.peg.2200, g.1485.peg.126, g.1485.peg.3360, g.1485.peg.3405, g.1485.peg.5219, g.1485.peg.1002, g.1485.peg.2618, g.1485.peg.5455, g.1485.peg.5462, g.1485.peg.1501